A KEGG organism pathway
Organism: Cruoricaptor ignavus (Prokaryotes > Bacteria > Bacteroidota > Cruoricaptor)
Genes are placed on KEGG's reference pathway by orthology. The organism may not use every step.
Only part of this genome's gene assignments is listed here.

Reaction sequence 1
1. alpha-D-Glucose => alpha-D-Glucose 6-phosphate. ATP + alpha-D-Glucose <=> ADP + alpha-D-Glucose 6-phosphate (R01786, EC 2.7.1.2). Catalysed by glucokinase: IMZ16_02560; glucokinase: IMZ16_06350.
2. alpha-D-Glucose 6-phosphate <=> D-Fructose 6-phosphate (R13199, EC 5.3.1.9). Catalysed by glucose-6-phosphate isomerase: pgi (IMZ16_05835).
3. D-Fructose 6-phosphate => D-Fructose 1,6-bisphosphate. ATP + D-Fructose 6-phosphate <=> ADP + D-Fructose 1,6-bisphosphate (R00756, EC 2.7.1.11). Catalysed by 6-phosphofructokinase 1: pfkA (IMZ16_08770).
4. D-Fructose 1,6-bisphosphate <=> Glycerone phosphate + D-Glyceraldehyde 3-phosphate (R01068, EC 4.1.2.13). Catalysed by fructose-bisphosphate aldolase, class II: fbaA (IMZ16_06155).
5. Glycerone phosphate <=> D-Glyceraldehyde 3-phosphate. D-Glyceraldehyde 3-phosphate <=> Glycerone phosphate (R01015, EC 5.3.1.1). Catalysed by triosephosphate isomerase (TIM): IMZ16_03025.
6. D-Glyceraldehyde 3-phosphate <=> 3-Phospho-D-glyceroyl phosphate. D-Glyceraldehyde 3-phosphate + Orthophosphate + NAD+ <=> 3-Phospho-D-glyceroyl phosphate + NADH + H+ (R01061, EC 1.2.1.12). Catalysed by glyceraldehyde 3-phosphate dehydrogenase (phosphorylating): gap (IMZ16_08765).
7. 3-Phospho-D-glyceroyl phosphate <=> 3-Phospho-D-glycerate. ATP + 3-Phospho-D-glycerate <=> ADP + 3-Phospho-D-glyceroyl phosphate (R01512, EC 2.7.2.3). Catalysed by phosphoglycerate kinase: IMZ16_06470.
8. 3-Phospho-D-glycerate <=> 2-Phospho-D-glycerate. 2-Phospho-D-glycerate <=> 3-Phospho-D-glycerate (R01518, EC 5.4.2.12). Catalysed by 2,3-bisphosphoglycerate-independent phosphoglycerate mutase: IMZ16_00445.
9. 2-Phospho-D-glycerate <=> Phosphoenolpyruvate. 2-Phospho-D-glycerate <=> Phosphoenolpyruvate + H2O (R00658, EC 4.2.1.11). Catalysed by enolase 1/2/3: eno (IMZ16_05160).
10. Phosphoenolpyruvate => Pyruvate. ATP + Pyruvate <=> ADP + Phosphoenolpyruvate (R00200, EC 2.7.1.40). Catalysed by pyruvate kinase: pyk (IMZ16_04785).

Reaction sequence 2
1. Oxaloacetate => Phosphoenolpyruvate. ATP + Oxaloacetate <=> ADP + Phosphoenolpyruvate + CO2 (R00341, EC 4.1.1.49). Catalysed by phosphoenolpyruvate carboxykinase (ATP): pckA (IMZ16_07630).
2. Phosphoenolpyruvate <=> 2-Phospho-D-glycerate. Reaction R00658 (eno), as in step 9 of reaction sequence 1.
3. 2-Phospho-D-glycerate <=> 3-Phospho-D-glycerate. Reaction R01518 (IMZ16_00445), as in step 8 of reaction sequence 1.
4. 3-Phospho-D-glycerate <=> 3-Phospho-D-glyceroyl phosphate. Reaction R01512 (IMZ16_06470), as in step 7 of reaction sequence 1.
5. 3-Phospho-D-glyceroyl phosphate <=> D-Glyceraldehyde 3-phosphate. Reaction R01061 (gap), as in step 6 of reaction sequence 1.
6. D-Glyceraldehyde 3-phosphate <=> Glycerone phosphate. Reaction R01015 (IMZ16_03025), as in step 5 of reaction sequence 1.
7. Glycerone phosphate + D-Glyceraldehyde 3-phosphate <=> D-Fructose 1,6-bisphosphate. Reaction R01068 (fbaA), as in step 4 of reaction sequence 1.
8. D-Fructose 1,6-bisphosphate => D-Fructose 6-phosphate. D-Fructose 1,6-bisphosphate + H2O <=> D-Fructose 6-phosphate + Orthophosphate (R00762, EC 3.1.3.11). Catalysed by fructose-1,6-bisphosphatase I: fbp (IMZ16_03625).

Reaction sequence 3
1. Pyruvate + Thiamin diphosphate => 2-(alpha-Hydroxyethyl)thiamine diphosphate. Pyruvate + Thiamin diphosphate <=> 2-(alpha-Hydroxyethyl)thiamine diphosphate + CO2 (R00014, EC 1.2.4.1, 4.1.1.1). Catalysed by pyruvate dehydrogenase E1 component subunit alpha: pdhA (IMZ16_00785); pyruvate dehydrogenase E1 component subunit beta: IMZ16_08875; pyruvate decarboxylase: IMZ16_04440.
2. 2-(alpha-Hydroxyethyl)thiamine diphosphate + Enzyme N6-(lipoyl)lysine <=> [Dihydrolipoyllysine-residue acetyltransferase] S-acetyldihydrolipoyllysine + Thiamin diphosphate (R03270, EC 1.2.4.1). Catalysed by pyruvate dehydrogenase E1 component subunit alpha: pdhA; pyruvate dehydrogenase E1 component subunit beta: IMZ16_08875.
3. [Dihydrolipoyllysine-residue acetyltransferase] S-acetyldihydrolipoyllysine <=> Acetyl-CoA + Enzyme N6-(dihydrolipoyl)lysine. Acetyl-CoA + Enzyme N6-(dihydrolipoyl)lysine <=> CoA + [Dihydrolipoyllysine-residue acetyltransferase] S-acetyldihydrolipoyllysine (R02569, EC 2.3.1.12). Catalysed by pyruvate dehydrogenase E2 component (dihydrolipoyllysine-residue acetyltransferase): IMZ16_00790.
- Alternative to steps 1-3: Pyruvate => Acetyl-CoA. Pyruvate + CoA + NAD+ <=> Acetyl-CoA + CO2 + NADH + H+ (R00209, EC 1.2.1.104). Catalysed by pyruvate dehydrogenase E1 component subunit alpha: pdhA; pyruvate dehydrogenase E1 component subunit beta: IMZ16_08875; dihydrolipoyl dehydrogenase: lpdA (IMZ16_01315), lpdA (IMZ16_02495); pyruvate dehydrogenase E2 component (dihydrolipoyllysine-residue acetyltransferase): IMZ16_00790.
4. Enzyme N6-(dihydrolipoyl)lysine <=> Enzyme N6-(lipoyl)lysine. Enzyme N6-(dihydrolipoyl)lysine + NAD+ <=> Enzyme N6-(lipoyl)lysine + NADH + H+ (R07618, EC 1.8.1.4). Catalysed by dihydrolipoyl dehydrogenase: lpdA.

Further reactions
- beta-D-Glucose => beta-D-Glucose 6-phosphate. ATP + beta-D-Glucose <=> ADP + beta-D-Glucose 6-phosphate (R01600, EC 2.7.1.2). Catalysed by glucokinase: IMZ16_02560; glucokinase: IMZ16_06350.
- alpha-D-Glucose 6-phosphate <=> beta-D-Glucose 6-phosphate (R02739, EC 5.3.1.9). Catalysed by glucose-6-phosphate isomerase: pgi.
- alpha-D-Glucose 6-phosphate <=> beta-D-Fructose 6-phosphate (R02740, EC 5.3.1.9). Catalysed by glucose-6-phosphate isomerase: pgi.
- 2-(alpha-Hydroxyethyl)thiamine diphosphate => Acetaldehyde. Acetaldehyde + Thiamin diphosphate <=> 2-(alpha-Hydroxyethyl)thiamine diphosphate (R00755, EC 4.1.1.1). Catalysed by pyruvate decarboxylase: IMZ16_04440.
- D-Glucose 1-phosphate <=> alpha-D-Glucose 6-phosphate (R00959, EC 5.4.2.2). Catalysed by phosphoglucomutase: IMZ16_10090.

The pathway described above: Glycolysis / Gluconeogenesis - Cruoricaptor ignavus
KEGG pathway civ00010
Class: Metabolism > Carbohydrate metabolism

Modules complete in this genome
- Glycolysis, core module involving three-carbon compounds (M00002)
- Gluconeogenesis, oxaloacetate => fructose-6P (M00003)
- Glycolysis (Embden-Meyerhof pathway), glucose => pyruvate (M00001)
- Pyruvate oxidation, pyruvate => acetyl-CoA (M00307)
